Path2Models BMID000000141242: Arachidonic acid metabolism
Organism: Helicobacter acinonychis (strain Sheeba)
2 reactions and 2 genes.
The model assigns no subsystems; reactions are grouped by the KEGG pathway of their KEGG reaction, so a group may be only a fragment of its pathway. Arrows are two-way because the pipeline did not curate directions.

1. Phosphatidylcholine 2-acylhydrolase, EC 3.1.1.4
   arachidonate + 1-acylglycerophosphocholine <=> a 1,2-diacyl-sn-glycero-3-phosphocholine + H2O  (intracellular)
   Genes: HAC_RS03525

2. (5-Glutamyl)-peptide:amino-acid 5-glutamyltransferase, EC 2.3.2.2
   H(+) + an L-amino acid + leukotriene C4 <=> 5-L-glutamyl amino acid + leukotriene D4  (intracellular)
   Genes: ggt